Organism: Mucilaginibacter polytrichastri. Proteins placed by automatic annotation (unreviewed entries).

Sub-pathway: menaquinol from 1,4-dihydroxy-2-naphthoate
Step 2 of 2: demethylmenaquinone methyltransferase (EC 2.1.1.163). Genes: menG (RG47T_0690, A0A1Q5ZU13)
  a 2-demethylmenaquinol + S-adenosyl-L-methionine = a menaquinol + S-adenosyl-L-homocysteine + H(+) [RHEA:42640]

Not placed at a step:
Member: futalosine hydrolase (EC 3.2.2.26). Genes: mqnB (RG47T_4071, A0A1Q6A3M1)
  futalosine + H2O = dehypoxanthine futalosine + hypoxanthine [RHEA:25904]
Member: aminodeoxyfutalosine synthase (EC 2.5.1.120). Genes: mqnE (RG47T_1680, A0A1Q5ZWS7)
  3-[(1-carboxyvinyl)-oxy]benzoate + S-adenosyl-L-methionine + H2O = 6-amino-6-deoxyfutalosine + hydrogencarbonate + L-methionine + H(+) [RHEA:33075]
Member: 5,8-dihydroxy-2-naphthoate synthase (EC 4.1.99.29). Genes: mqnD (RG47T_4070, A0A1Q6A3L2)
  cyclic dehypoxanthinylfutalosinate = 1,4-dihydroxy-6-naphthoate + dihydroxyacetone [RHEA:33087]
Member: chorismate dehydratase (EC 4.2.1.151). Genes: mqnA (RG47T_1682, A0A1Q5ZWU0)
  chorismate = 3-[(1-carboxyvinyl)-oxy]benzoate + H2O [RHEA:40051]

Pathway: menaquinone biosynthesis (quinol/quinone metabolism) in Mucilaginibacter polytrichastri.
